Organism: Panicum hallii
Source: MapMan bin assignment (PLAZA 5.0)

Genes assigned to this bin (4):
Pahal.2G436800, Pahal.3G230700, Pahal.5G122300, Pahal.9G423000

MapMan bin: Protein homeostasis > ubiquitin-proteasome system > ubiquitin-fold protein conjugation > Cullin-based ubiquitylation complexes > SKP1-CUL1-FBX (SCF) E3 ubiquitin ligase complexes > F-BOX substrate adaptor activities > substrate adaptor (EDL)
Identifier: 19.2.2.8.1.4.2
Parent bin: Protein homeostasis > ubiquitin-proteasome system > ubiquitin-fold protein conjugation > Cullin-based ubiquitylation complexes > SKP1-CUL1-FBX (SCF) E3 ubiquitin ligase complexes > F-BOX substrate adaptor activities
